3-deoxy-D-manno-octulosonate biosynthesis in Candidatus Methylacidithermus pantelleriae

Class: Carbohydrate biosynthesis. Proteins placed by automatic annotation (unreviewed entries).

Sub-pathway: 3-deoxy-D-manno-octulosonate from D-ribulose 5-phosphate
Step 2 of 3: 3-deoxy-8-phosphooctulonate synthase (EC 2.5.1.55). Genes: kdsA (MPNT_150042, A0A8J2FRU0)
  D-arabinose 5-phosphate + phosphoenolpyruvate + H2O = 3-deoxy-alpha-D-manno-2-octulosonate-8-phosphate + phosphate [RHEA:14053]
